One subsystem of Path2Models BMID000000142829, a genome-scale metabolic model of Methanosaeta harundinacea (strain 6Ac): 2 reactions and 1 gene.
The model assigns no subsystems; reactions are grouped by the KEGG pathway of their KEGG reaction, so a group may be only a fragment of its pathway. Arrows are two-way because the pipeline did not curate directions.

1. acetyl-CoA:[acyl-carrier-protein] S-acetyltransferase, EC 2.3.1.179, 2.3.1.180, 2.3.1.38, 2.3.1.41, 2.3.1.85, 2.3.1.86
   CoA + acetyl-[acyl-carrier protein] <=> acetyl-CoA(4-) + holo-[acyl-carrier protein]  (intracellular)
   Genes: MHAR_RS12040

2. Acyl-[acyl-carrier-protein]:malonyl-[acyl-carrier-protein] C-acyltransferase (decarboxylating), EC 2.3.1.179, 2.3.1.180, 2.3.1.41, 2.3.1.85, 2.3.1.86
   acetyl-[acyl-carrier protein] + carboxyacetyl-[acyl-carrier protein] <=> acetoacetyl-[acyl-carrier protein] + CO(2) + holo-[acyl-carrier protein]  (intracellular)
   Genes: MHAR_RS12040

Subsystem: Fatty acid biosynthesis